Coenzyme A biosynthesis in Pseudomonas multiresinivorans

Class: Cofactor biosynthesis. Proteins placed by automatic annotation (unreviewed entries).

Sub-pathway: CoA from (R)-pantothenate
Step 1 of 5: pantothenate kinase (EC 2.7.1.33). Genes: coaX (G4G71_29445, A0A7Z3GTH4)
  (R)-pantothenate + ATP = (R)-4'-phosphopantothenate + ADP + H(+) [RHEA:16373]
Step 3 of 5: phosphopantothenoylcysteine decarboxylase (EC 4.1.1.36); phosphopantothenate--cysteine ligase (CTP) (EC 6.3.2.5). Genes: coaBC (G4G71_03965, A0A7Z3BHS7)
  N-[(R)-4-phosphopantothenoyl]-L-cysteine + H(+) = (R)-4'-phosphopantetheine + CO2 [RHEA:16793]
  (R)-4'-phosphopantothenate + L-cysteine + CTP = N-[(R)-4-phosphopantothenoyl]-L-cysteine + CMP + diphosphate + H(+) [RHEA:19397]
Step 4 of 5: pantetheine-phosphate adenylyltransferase (EC 2.7.7.3). Genes: coaD (G4G71_00815, A0A7Z3GNA5)
  (R)-4'-phosphopantetheine + ATP + H(+) = 3'-dephospho-CoA + diphosphate [RHEA:19801]
Step 5 of 5: dephospho-CoA kinase (EC 2.7.1.24). Genes: coaE (G4G71_27585, A0A7Z3BRB5)
  3'-dephospho-CoA + ATP = ADP + CoA + H(+) [RHEA:18245]
